Organism: Arabidopsis thaliana
Source: PlantRegMap

Targets with a motif in open or footprinted chromatin (775):
MSR2, AT3G17250, AT1G08210, LSF1, AT1G04985, AT3G56120, SAR1, ETP1, sks5, PYL7, AT3G06520, AT5G22340, AT5G65207, AT4G31290, AT1G02110, AT4G10740, AT1G08110, CLUB, UKL3, PME44, BIOF, AT1G21770, AT1G08845, AT5G39410, AT5G62950,
FUT8, AT3G51270, AT2G28920, AT1G76970, NIC2, AT2G01300, AT1G20420, PAB4, AT4G24440, UCP3, AT3G01920, ELF4-L1, AT3G14870, AT5G19025, AT1G52930, AT1G48950, AT5G40520, AT3G15260, SUVH3, AT4G18030, MTO3, AT4G21926, AT2G37320, AT4G01865, SK20,
AT1G67190, AT5G02280, PUB8, AT4G30150, AT1G33260, AT1G59960, AT1G51823, AT1G07119, ARLA1C, AT3G23090, AT1G26160, AT1G11710, AT1G10720, AT4G00893, AT5G38990, AT3G15280, GLY2, ARFC1, NDL1, AT1G19290, CNGC10, AT1G74060, AT2G24945, SPHK2, AT5G55220,
AT4G17540, AT2G40010, AT2G03320, 2-Cys Prx B, SOS5, AT4G24590, AT1G49380, PRA1.A2, THM1, MYBR1, AT4G27720, AT1G71420, AT1G15240, MEI1, AT1G65080, AT3G25430, AT5G44450, FBW2, ADT1, ALPHA-VPE, AT3G54100, AT1G05860, AT3G49100, OTLD1, AT5G04047,
AT3G22600, AOR, AT2G05590, AT2G43800, AT5G57310, AT1G75860, AT1G71350, AT4G21300, RSR4, AT2G35859, SDN2, ZPR1, CDSP32, AT5G38212, AGP17, AT4G32350, POM1, AT5G65440, AT5G58575, PDE340, RS27A, PLP3a, AT1G24350, GDI1, AT1G56180,
AT4G20840, ITPK1, AT3G49796, AT1G77992, HSP93-III, OPS, JAZ4, AT1G74370, AT3G13500, AT3G23020, AT3G26115, DCP5, AT5G18200, AT5G05985, RPT5B, ENODL7, AT1G59970, AT5G11840, AT1G52630, AT2G38365, AT1G06840, AT1G48550, AT1G18560, AT3G49370, AT1G14345,
AT2G36030, AT4G31530, AT1G30910, AGP18, TSC10B, EML4, AT5G08110, AT5G58030, AT5G56140, NDB2, AT5G63440, AT5G59140, AT5G24990, AT4G09870, AT4G31520, SNM1, AT1G14640, AT5G14011, AT1G68920, EDA16, AT5G37480, AT5G47590, AT2G44090, NAGK, AT1G76020,
AT1G23890, AT2G36854, AT1G73550, AT1G71940, WIP3, AT1G80060, WRKY15, AT1G26650, AT2G29770, AT4G03540, AT3G15010, FLA15, RANGAP1, FRI, FAP1, AT4G30780, XXT5, AT3G62950, AT2G18770, GolS1, AT4G11300, AT5G27390, AT2G04280, AT2G41178, AT5G02815,
PRA1.F4, MPK17, AT1G20550, PBC1, AT3G26630, AT2G46662, AT4G13840, AT1G08710, AT5G42470, AT3G11110, AT3G13700, RBP45A, AT5G19540, SETH3, ATL43, AT1G07170, AT2G37110, GolS2, TPR3, ATSUV3, AT1G64050, AT1G15230, AT5G41450, AT2G23390, CFM2,
MEE12, FIP1[V], AT1G15385, MGT7, AT1G02890, AT5G45660, AT2G39270, AT1G71850, TEX1, AT1G55535, AT3G47610, AT4G14920, AT5G18140, AT1G72120, CKA3, ROS3, EULS3, AT5G01670, AT5G67170, RAD54, AT1G33415, AT5G38220, AT2G17020, AT2G01710, TIFY7,
AT1G31870, AT5G35570, AT5G15280, SLK1, NLA, RS2Z32, GC5, FIP2, AT4G13720, NAC082, SOX, AT3G05220, AT1G79075, AT3G11591, AT5G60030, AT1G78840, AT2G41760, AT3G54000, AT2G44820, PRMT11, RS31a, AT1G79290, AT5G01940, NDL3, AT5G61170,
STN8, RAP2.10, AT5G47660, AT2G05920, AT1G70590, AT2G44730, NAC2, AT5G53070, TT5, EXO84B, AT1G75810, AT4G33467, AT2G42920, AT2G38330, COQ3, AT3G25805, LTI30, RIN1, AT4G19380, AT4G18465, AT3G51980, CYP86A4, AT3G04600, AT2G20722, SWAP70,
RAB1C, NPSN13, AT1G62970, AT3G18230, AT1G16650, AT2G23348, AT2G21390, AT5G59740, PFK2, NodGS, AT1G09110, AT4G14805, AT2G47115, UNE2, FAS2, AT4G11845, AT3G59068, AT1G48230, AT2G20250, AT5G50360, AT4G37380, AT5G24650, AT3G61320, AT5G57300, AT2G45434,
AT4G16442, ARF16, AT2G37310, CIP7, DI21, AT5G50230, AT1G73940, BT5, AT1G01890, AT1G16445, WRKY25, AT1G51370, AT4G36245, Fes1C, AT3G04350, AT5G62840, AT1G26660, AT2G39975, XXT4, AT4G10950, AT1G07160, AT1G59885, AT4G01023, AT1G48200, RIBA3,
PHOS32, HAM2, AT3G15290, CIPK4, AT3G09440, HDA08, ATB BETA, AT5G10700, AT4G25680, MEE50, AT3G06150, PDIL5-1, MUM4, AT3G20340, emb2734, AT4G08580, HIS1-3, AT4G02820, AT4G09649, AT2G37580, RBL2, TOC64-V, AT-HF, HAOX2, MPK19,
AT5G04050, AT1G53080, ERCC1, MUR3, AT3G09730, LCL1, AT1G04945, PDE320, MSH3, AGP9, AT5G06330, ATPD, EIP9, AT3G47341, PPa4, CPK1, AT3G52860, AT2G45460, AT1G44780, AT3G19360, AT5G18790, AT5G52380, AT1G03940, AT5G01910, GPCR,
AT5G03890, AT2G22890, AT2G46160, AT1G67000, UCNL, AT3G44010, AT2G44735, AT3G20710, AT1G53785, AT3G14160, UBP13, AT1G51580, DiT1, MSR1, AT1G51540, AT2G21520, AT5G64400, AT4G29870, RSZ22, AT5G63290, AT5G58410, CYCP1;1, AT3G51940, MAML-4, SK21,
AT3G49640, AT3G06180, AT1G75870, PGSIP2, PNM1, FER3, OTP43, GUS2, AT2G27330, CYP705A13, AT3G16010, AT1G02180, AT2G28790, Tic20-I, HVA22B, AT3G42150, AT5G41612, EMB2762, AT3G61010, AT2G20723, VAB1, DHAR3, AT1G14670, AT1G55625, AT1G04910,
PAP15, AT4G20030, PLS, AT2G29679, AT2G32415, AT5G55580, AT5G04885, AT3G58640, RAP2.6, AT2G39260, AT-IE, emb2411, AT3G57570, MYB77, AT3G45820, AT5G58412, AT5G65120, AT5G06670, AT1G03687, AT1G73710, SECE1, AT4G27050, AT1G69430, AT4G12735, AT5G10390,
AT3G09410, AT2G26030, CESA2, UGT71C3, AT5G16420, ATS1, AT3G50140, AT4G10750, AT5G18800, AT1G73885, AT3G19630, AT1G70150, AT5G24740, MYB120, OXA1, AT5G66860, AT5G05965, AT1G48210, OPR1, GSL8, APC7, AT3G25210, FBA4, AT1G01930, AT2G42650,
AT2G17030, AT2G44660, PMT6, AT1G44960, AT4G17010, AT2G14870, AT3G03100, EDA9, AT5G51130, AT3G60200, GDPD5, AT5G14850, AXS1, AT2G43210, AT1G22882, CRK3, BAG5, AT5G01010, AT5G60963, AT2G34300, AT3G14120, AT3G04160, AT5G06120, CCR1, AT3G58660,
EXPB3, TOP3A, AT2G44410, NF-YC1, RAD9, SRO3, ASG3, AT1G53780, AT4G18460, AT3G61105, FRS5, MIR156h, AT5G19960, ALC, AT3G61080, TTN5, AT1G14310, AT5G48200, EYE, AT3G11500, AT1G05280, AT5G17370, PTP1, AT5G40540, CR4,
AT3G62200, NAC019, AT5G38890, PIN3, AT3G62620, AT2G02440, GLP5, CRK24, ABCI20, CINV1, AT1G20410, AT3G48490, AT5G03100, AT1G10865, EMB2757, AT1G07990, AT1G02960, SUT2, GH9B18, AT1G23750, AT1G78560, AT1G14680, AT3G09720, AT5G49680, AT5G02220,
RPL4, 4CL1, emb1427, AT1G15830, TET2, AGK2, SRF6, AT3G59640, AT5G63370, ATMAK3, CID9, AT4G16380, LWD2, AT5G53800, LACS6, AT3G61100, RPL24, CAC1, PUB22, AT3G14920, AT2G44255, AT1G13820, GLYI7, NF-YB11, AT1G14300,
PRA1.E, AT1G60080, SPX4, AT3G02760, NUC, AT2G46420, AT4G00895, AT4G19130, AT1G48580, AT1G02405, AT5G58480, AT1G70990, ALA2, AT5G62060, AT5G09540, ULT1, AT2G27340, AT4G01400, TRM21, AT1G01940, UDG4, AT1G18680, AT3G13277, RIBA2, AT3G10015,
ENO1, AT5G13780, MFP1, AT1G02190, PRA1.B4, OEP7, AT4G13110, HCA2, PTAC17, KMS2, ENODL16, AT3G25600, CYCP4;1, ERL1, AT1G02410, AT1G77880, IMS1, AT2G15560, AT5G53850, UBQ14, AT4G28480, AT3G45830, AT2G43930, CRY2, PEP,
NADP-ME2, CRR3, AT1G05350, NAP7, AT3G01060, THO2, PIMT2, AT3G09630, AT3G05510, AT4G14270, AT1G04590, AQI, AT1G77810, AT3G50230, AT3G15630, AT1G26640, AT5G06280, RH1, AT5G40530, bZIP5, AT3G61260, AT5G38670, AT3G26950, DAA1, GH9A1,
SPL1, AT3G21295, AT5G04440, AT2G45290, AT3G06410, AT3G13275, ASN1, ALG10, AT3G29330, PHR1, AT3G52960, AT5G58490, AT3G05570, AT3G14595, ELO3, AT5G25752, AT2G33400, PUX1, AT3G12835, AT5G19050, AT1G01350, AT4G23330, HEN2, AXS2, MTM1,
AT5G24450, LKP2, ERF-1, CML37, AT1G48560, AT4G28020, AT5G16210, AT2G23070, ELF4, AT1G26470, AT5G62580, PEX11E, AT2G37035, AT2G25800, AT5G01175, AT1G73340, AT1G34220, AT3G13440, FSD3, XT2, AT5G63300, AT1G71430, AT2G39020, AT5G20220, AT1G21350,
AT1G65070, AT1G11785, FIO1, AT5G10710, FHY1, SRF3, AT3G07300, AT3G23690, SK5, AT3G10680, AT5G51840, GSTU13, TPI, AT3G51265, AT1G01448, AT2G43140, AT1G67300, AT2G04540, AT1G11640, AT1G31150, AT1G61770, ATZW10, KCS14, AT4G19150, AN,
RUS5, AT3G16990, emb2737, PEX4, AT3G48880, AT5G19900, HO4, AT1G34300, AT5G25754, PUB23, AT3G02650, AT1G72570, AIRP2, PP2-A7, AT5G25757, AT3G07760, AUG2, AT5G46030, AT3G62710, AT1G01810, VTE5, NAC3, PRORP2, AT1G11220, CYP96A9

Regulon: AT1G77640 targets
